Path2Models BMID000000141186: Aminoacyl-tRNA biosynthesis
Organism: Listeria innocua serovar 6a (strain CLIP 11262)
24 reactions and 25 genes.
The model assigns no subsystems; reactions are grouped by the KEGG pathway of their KEGG reaction, so a group may be only a fragment of its pathway. Arrows are two-way because the pipeline did not curate directions.

1. 10-Formyltetrahydrofolate:L-methionyl-tRNA N-formyltransferase (MNXR55425_i), EC 2.1.2.9
   (6S)-5,6,7,8-tetrahydrofolate + N-formylmethionyl-tRNA(fMet) <=> 10-formyltetrahydrofolate(2-) + Met-tRNA(Met)  (intracellular)
   Genes: fmt
   KEGG R03940

2. L-Methionine:tRNAMet ligase (AMP-forming) (MNXR48613_i), EC 6.1.1.10
   H(+) + diphosphate(3-) + AMP + Met-tRNA(Met) <=> ATP + L-methionine zwitterion + tRNA(Met)  (intracellular)
   Genes: metG
   KEGG R03659

3. L-Cysteine:tRNA(Cys) ligase (AMP-forming) (MNXR55176_i), EC 6.1.1.16
   H(+) + ATP + L-cysteine zwitterion + tRNA(Cys) <=> diphosphate(3-) + AMP + L-cysteinyl-tRNA(Cys)  (intracellular)
   Genes: cysS
   KEGG R03650

4. L-Isoleucine:tRNA(Ile) ligase (AMP-forming) (MNXR48610_i), EC 6.1.1.5
   H(+) + diphosphate(3-) + AMP + L-isoleucyl-tRNA(Ile) <=> L-isoleucine zwitterion + ATP + tRNA(Ile)  (intracellular)
   Genes: ileS
   KEGG R03656

5. L-Asparagine:tRNA(Asn) ligase (AMP-forming) (MNXR48605_i), EC 6.1.1.22
   H(+) + diphosphate(3-) + AMP + Asn-tRNA(Asn) <=> L-asparagine zwitterion + ATP + tRNA(Asn)  (intracellular)
   Genes: asnS
   KEGG R03648

6. L-Histidine:tRNA(His) ligase (AMP-forming) (MNXR48609_i), EC 6.1.1.21
   H(+) + diphosphate(3-) + AMP + L-histidyl-tRNA(His) <=> L-histidine zwitterion + ATP + tRNA(His)  (intracellular)
   Genes: hisS
   KEGG R03655

7. L-Phenylalanine:tRNA(Ala) ligase (AMP-forming) (MNXR48614_i), EC 6.1.1.20
   H(+) + diphosphate(3-) + AMP + L-phenylalanyl-tRNA(Phe) <=> ATP + tRNA(Phe) + L-phenylalanine  (intracellular)
   Genes: pheS or pheT
   KEGG R03660

8. L-Arginine:tRNA(Arg) ligase (AMP-forming) (MNXR48603_i), EC 6.1.1.19
   2 H(+) + diphosphate(3-) + AMP + Arg-tRNA(Arg) <=> ATP + L-argininium(1+) + tRNA(Arg)  (intracellular)
   Genes: argS
   KEGG R03646

9. glycine:tRNA(Gly) ligase (AMP-forming) (MNXR48608_i), EC 6.1.1.14
   H(+) + diphosphate(3-) + AMP + glycyl-tRNA(Gly) <=> glycine + ATP + tRNA(Gly)  (intracellular)
   Genes: glyS or glyQ
   KEGG R03654

10. L-Aspartate:tRNA(Asp) ligase (AMP-forming) (MNXR55086_i), EC 6.1.1.12, 6.1.1.23
   ATP + L-aspartate(1-) + tRNA(Asp) <=> diphosphate(3-) + AMP + L-aspartyl-tRNA(Asn)  (intracellular)
   Genes: aspS
   KEGG R05577

11. Asp-tRNA(Asn):L-glutamine amido-ligase (ADP-forming) (MNXR36000_i), EC 6.3.5.6
   H2O + ATP + L-glutamine zwitterion + L-aspartyl-tRNA(Asn) <=> 2 H(+) + ADP + L-glutamate + Asn-tRNA(Asn) + phosphate  (intracellular)
   Genes: gatB or gatA or gatC
   KEGG R04212

12. Glu-tRNA(Gln):L-glutamine amido-ligase(ADP-forming) (MNXR59559_i), EC 6.3.5.7
   H2O + ATP + L-glutamine zwitterion + L-glutamyl-tRNA(Glu) <=> 2 H(+) + ADP + L-glutamate + Gln-tRNA(Gln) + phosphate  (intracellular)
   Genes: gatB or gatA or gatC
   KEGG R03905

13. L-Glutamate:tRNA(Gln) ligase (AMP-forming) (MNXR59509_i), EC 6.1.1.24
   H(+) + ATP + tRNA(Gln) + L-glutamate <=> diphosphate(3-) + AMP + L-glutamyl-tRNA(Glu)  (intracellular)
   Genes: gltX
   KEGG R03651

14. L-glutamate:tRNA(Glu) ligase (AMP-forming) (MNXR48752_i), EC 6.1.1.17, 6.1.1.24
   ATP + L-glutamate + tRNA(Glu) <=> diphosphate(3-) + AMP + L-glutamyl-tRNA(Glu)  (intracellular)
   Genes: gltX
   KEGG R05578

15. L-Serine:tRNA(Ser) ligase (AMP-forming) (MNXR48615_i), EC 6.1.1.11
   H(+) + diphosphate(3-) + AMP + L-seryl-tRNA(Ser) <=> ATP + L-serine + tRNA(Ser)  (intracellular)
   Genes: serS
   KEGG R03662

16. L-serine:tRNASec ligase (AMP-forming) (MNXR60695_i), EC 6.1.1.11
   H(+) + ATP + L-serine + tRNA(Sec) <=> diphosphate(3-) + AMP + L-seryl-tRNA(Sec)  (intracellular)
   Genes: serS
   KEGG R08218

17. L-Valine:tRNAVal ligase (AMP-forming) (MNXR50045_i), EC 6.1.1.9
   H(+) + diphosphate(3-) + AMP + L-valyl-tRNA(Val) <=> L-valine zwitterion + ATP + tRNA(Val)  (intracellular)
   Genes: LIN_RS08080
   KEGG R03665

18. L-Alanine:tRNA(Ala) ligase (AMP-forming) (MNXR39686_i), EC 6.1.1.7
   H(+) + diphosphate(3-) + AMP + Ala-tRNA(Ala) <=> ATP + L-alanine zwitterion + tRNA(Ala)  (intracellular)
   Genes: alaS
   KEGG R03038

19. L-Lysine:tRNALys ligase (AMP-forming) (MNXR55679_i), EC 6.1.1.6
   H(+) + ATP + L-lysinium(1+) + MNXM95609 <=> diphosphate(3-) + AMP + L-lysyl-tRNA(Lys)  (intracellular)
   Genes: lysS
   KEGG R03658

20. L-Leucine:tRNA(Leu) ligase (AMP-forming) (MNXR48611_i), EC 6.1.1.4
   H(+) + diphosphate(3-) + AMP + Leu-tRNA(Leu) <=> L-leucine zwitterion + ATP + tRNA(Leu)  (intracellular)
   Genes: leuS
   KEGG R03657

21. L-Threonine:tRNA(Thr) ligase (AMP-forming) (MNXR48616_i), EC 6.1.1.3
   H(+) + diphosphate(3-) + AMP + L-threonyl-tRNA(Thr) <=> L-threonine zwitterion + ATP + tRNA(Thr)  (intracellular)
   Genes: thrS
   KEGG R03663

22. L-Tryptophan -tRNA(Trp) ligase (AMP-forming) (MNXR48617_i), EC 6.1.1.2
   H(+) + diphosphate(3-) + AMP + L-tryptophyl-tRNA(Trp) <=> ATP + tRNA(Trp) + L-tryptophan zwitterion  (intracellular)
   Genes: trpS
   KEGG R03664

23. L-Tyrosine:tRNA(Tyr) ligase (AMP-forming) (MNXR39679_i), EC 6.1.1.1
   H(+) + diphosphate(3-) + AMP + L-tyrosyl-tRNA(Tyr) <=> ATP + L-tyrosine zwitterion + tRNA(Tyr)  (intracellular)
   Genes: tyrS
   KEGG R02918

24. L-proline:tRNA(Pro) ligase (AMP-forming) (MNXR39691_i), EC 6.1.1.15
   H(+) + diphosphate(3-) + AMP + L-prolyl-tRNA(Pro) <=> L-proline + ATP + tRNA(Pro)  (intracellular)
   Genes: LIN_RS06925
   KEGG R03661

Genes: fmt, ileS, asnS, hisS, pheS, pheT, argS, cysS, glyS, glyQ, aspS, serS, metG, LIN_RS08080, alaS, lysS, leuS, thrS, trpS, tyrS, LIN_RS06925, gatB, gatA, gatC, gltX